# Apoptosis - Cariama cristata (Red-legged seriema)
KEGG pathway ccri04210
Organism: Cariama cristata (Red-legged seriema) (Eukaryotes > Animals > Birds > Cariamiformes)
The steps and any description are KEGG's general ones. This genome's genes are matched to them by orthology.
Class: Cellular Processes > Cell growth and death

## Interactions and regulation (reference wiring, genes placed by orthology)
Key: -> activation, -| inhibition, => induced expression, =| repressed expression, --- binding, -+- dissociation, ..> indirect effect, -/- lost interaction, ... state change.
TNFSF10 -> 104167180 [TNFRSF10A_B]
104167180 [TNFRSF10A_B] -> FADD
FADD -> CASP8/104158038 [CASP8]; CASP10
CASP10 -> BID
CASP8/104158038 [CASP8] -> CASP6; CASP3; CASP7/104159515 [CASP7]; BID
CASP6 -| LMNA group (LMNA, LMNB1, 104155728 [LMNB], 104155895 [LMNB]); 104165364 [ACTB_G1]/104156725 [ACTB_G1]
CASP7/104159515 [CASP7] -| PARP1/PARP3; 104165364 [ACTB_G1]/104156725 [ACTB_G1]
CASP3 -| SPTAN1; PARP1/PARP3; DFFA; 104165364 [ACTB_G1]/104156725 [ACTB_G1]
FASLG -> FAS
FAS -> FADD
CFLAR -| CASP8/104158038 [CASP8]; CASP10
EIF2AK3 phosphorylates EIF2S1
EIF2S1 -> ATF4
Calcium cation -> CAPN2/104161562 [CAPN1]
104157899 [TNFRSF1A] -> the complex of FADD + TRADD; the complex of TRAF2 + 104157375 [RIPK1] + TRADD
the complex of FADD + TRADD -> CASP8/104158038 [CASP8]; CASP10
TRAF2 -> MAP3K14
MAP3K14 -> CHUK/IKBKB (phosphorylation)
CHUK/IKBKB phosphorylates NFKBIA
NFKBIA -+- NFKB1
NFKB1 => PTPN13; CFLAR; BIRC2/XIAP/BIRC5; GADD45G; TRAF1/TRAF2; BCL2L1; BCL2A1
the complex of CASP2 + PIDD1 -> BID
CTSC group (CTSC, CTSD, CTSH, CTSO, CTSZ, 104155295 [CTSB], 104156317 [CTSL], 104168031 [CTSS], 104168032 [CTSS]) -| BCL2L1; BIRC2/XIAP/BIRC5
CTSC group -> BID
BIRC2/XIAP/BIRC5 -| CASP3; CASP7/104159515 [CASP7]
BCL2L1 -| BAK1
DIABLO -| BIRC2/XIAP/BIRC5
HTRA2 -| BIRC2/XIAP/BIRC5
MAPK8/MAPK9/104165937 [JNK] -| BCL2L1 (phosphorylation)
MAPK8/MAPK9/104165937 [JNK] -> BID
MAPK8/MAPK9/104165937 [JNK] -> JUN (phosphorylation)
JUN => FAS; FASLG
104156791 [CYC]/104154915 [CYC] --- APAF1
HRAS/KRAS/NRAS -> RAF1
RAF1 -> MAP2K2/104158875 [MAP2K1] (phosphorylation)
MAP2K2/104158875 [MAP2K1] -> MAPK1 (phosphorylation)
PIK3CD group (PIK3CD, PIK3CA, PIK3CB, PIK3R1, PIK3R3, PIK3R2) -> Phosphatidylinositol-3,4,5-trisphosphate
Phosphatidylinositol-3,4,5-trisphosphate -> PDPK1
PDPK1 -> AKT2/AKT1/104168903 [AKT] (phosphorylation)
AKT2/AKT1/104168903 [AKT] -> CHUK/IKBKB (phosphorylation)

## Genes
TNFSF10 (104156104): LOW QUALITY PROTEIN: tumor necrosis factor ligand superfamily member 10 [K04721]
104167180: tumor necrosis factor receptor superfamily member 25-like [K04722]
FASLG (104161769): tumor necrosis factor ligand superfamily member 6 [K04389]
FAS (104161391): tumor necrosis factor receptor superfamily member 6 [K04390]
FADD (104169344): FAS-associated death domain protein [K02373]
104157899: tumor necrosis factor receptor superfamily member 1A-like [K03158]
TRADD (104165896): tumor necrosis factor receptor type 1-associated DEATH domain protein [K03171]
CFLAR (104168862): CASP8 and FADD-like apoptosis regulator [K04724]
104158038: caspase-8-like [K04398; EC 3.4.22.61]
CASP8 (104156046): caspase-8 [K04398; EC 3.4.22.61]
CASP10 (104163888): caspase-10 [K04400; EC 3.4.22.63]
CASP6 (104155190): caspase-6 [K04396; EC 3.4.22.59]
CASP3 (104160818): caspase-3 [K02187; EC 3.4.22.56]
CASP7 (104160926): caspase-7 [K04397; EC 3.4.22.60]
104159515: caspase-3-like [K04397; EC 3.4.22.60]
BID (104167479): BH3-interacting domain death agonist [K04726]
BAK1 (104160186): bcl-2 homologous antagonist/killer [K14021]
DIABLO (104161361): LOW QUALITY PROTEIN: diablo homolog, mitochondrial [K10522]
HTRA2 (104158899): serine protease HTRA2, mitochondrial [K08669; EC 3.4.21.108]
104156791: cytochrome c [K08738]
104154915: cytochrome c, somatic-like [K08738]
APAF1 (104166839): apoptotic protease-activating factor 1 [K02084]
104161386: tubulin alpha-8 chain [K07374]
104157665: tubulin alpha-1 chain-like [K07374]
104169535: tubulin alpha-1B chain [K07374]
104157911: tubulin alpha-4 chain [K07374]
104158429: tubulin alpha-5 chain [K07374]
104156303: tubulin alpha-3 chain [K07374]
104165364: actin, cytoplasmic type 5 isoform X1 [K05692]
104156725: actin, cytoplasmic 1 isoform X1 [K05692]
SPTAN1 (104161801): spectrin alpha chain, non-erythrocytic 1 isoform X1 [K06114]
LMNA (104160115): LOW QUALITY PROTEIN: lamin [K12641]
104155728: lamin-L(III)-like [K07611]
104155895: lamin-B2 [K07611]
LMNB1 (104159805): lamin-B1 [K07611]
PARP1 (104169446): poly [ADP-ribose] polymerase 1 [K24070; EC 2.4.2.30]
PARP3 (104160912): poly [ADP-ribose] polymerase 3 [K10798; EC 2.4.2.-]
DFFA (104154798): DNA fragmentation factor subunit alpha [K02310]
DFFB (104154557): DNA fragmentation factor subunit beta [K02311; EC 3.-.-.-]
AIFM1 (104162909): apoptosis-inducing factor 1, mitochondrial [K04727; EC 1.-.-.-]
ERN1 (104159453): serine/threonine-protein kinase/endoribonuclease IRE1 [K08852; EC 2.7.11.1, 3.1.26.-]
104163932: LOW QUALITY PROTEIN: serine/threonine-protein kinase/endoribonuclease IRE1-like [K08852; EC 2.7.11.1, 3.1.26.-]
TRAF2 (104160587): TNF receptor-associated factor 2 [K03173; EC 2.3.2.27]
ITPR1 (104159719): inositol 1,4,5-trisphosphate receptor type 1 isoform X1 [K04958]
ITPR3 (104167680): inositol 1,4,5-trisphosphate receptor type 3 [K04960]
104161562: LOW QUALITY PROTEIN: calpain-1 catalytic subunit-like [K01367; EC 3.4.22.52]
CAPN2 (104159172): calpain-2 catalytic subunit [K03853; EC 3.4.22.53]
EIF2AK3 (104155627): eukaryotic translation initiation factor 2-alpha kinase 3 [K08860; EC 2.7.11.1]
EIF2S1 (104167293): eukaryotic translation initiation factor 2 subunit 1 [K03237]
ATF4 (104167940): cyclic AMP-dependent transcription factor ATF-4 [K04374]
104155295: cathepsin B-like [K01363; EC 3.4.22.1]
CTSC (104163032): dipeptidyl peptidase 1 [K01275; EC 3.4.14.1]
CTSD (104168809): cathepsin D [K01379; EC 3.4.23.5]
CTSH (104164564): pro-cathepsin H [K01366; EC 3.4.22.16]
104156317: cathepsin L1 [K01365; EC 3.4.22.15]
CTSO (104163883): cathepsin O [K01374; EC 3.4.22.42]
104168031: LOW QUALITY PROTEIN: cathepsin S-like [K01368; EC 3.4.22.27]
104168032: LOW QUALITY PROTEIN: cathepsin S-like [K01368; EC 3.4.22.27]
CTSZ (104156732): cathepsin Z [K08568; EC 3.4.18.1]
BIRC2 (104168972): baculoviral IAP repeat-containing protein 2 [K16060]
XIAP (104169107): E3 ubiquitin-protein ligase XIAP [K04725; EC 2.3.2.27]
BIRC5 (104160455): baculoviral IAP repeat-containing protein 5 [K08731]
BCL2L1 (104158812): bcl-2-like protein 1 isoform X1 [K04570]
104157375: receptor-interacting serine/threonine-protein kinase 1-like [K02861; EC 2.7.11.1]
MAPK8 (104168638): mitogen-activated protein kinase 8 isoform X1 [K04440; EC 2.7.11.24]
104165937: mitogen-activated protein kinase 10 isoform X1 [K04440; EC 2.7.11.24]
MAPK9 (104164462): mitogen-activated protein kinase 9 isoform X1 [K04440; EC 2.7.11.24]
JUN (104166894): transcription factor AP-1 [K04448]
MAP3K14 (104159125): LOW QUALITY PROTEIN: mitogen-activated protein kinase kinase kinase 14 [K04466; EC 2.7.11.25]
CHUK (104165202): inhibitor of nuclear factor kappa-B kinase subunit alpha [K04467; EC 2.7.11.10]
IKBKB (104155069): inhibitor of nuclear factor kappa-B kinase subunit beta [K07209; EC 2.7.11.10]
NFKBIA (104166462): NF-kappa-B inhibitor alpha [K04734]
NFKB1 (104163786): nuclear factor NF-kappa-B p105 subunit [K02580]
PTPN13 (104158732): tyrosine-protein phosphatase non-receptor type 13 [K02374]
GADD45G (104158575): growth arrest and DNA damage-inducible protein GADD45 gamma [K04402]
TRAF1 (104163578): TNF receptor-associated factor 1 [K03172]
BCL2A1 (104158893): bcl-2-related protein A1 [K02162]
ATM (104161696): LOW QUALITY PROTEIN: serine-protein kinase ATM [K04728; EC 2.7.11.1]
PIDD1 (104154785): p53-induced death domain-containing protein 1 [K10130]
CASP2 (104154467): caspase-2 [K02186; EC 3.4.22.55]
NGF (104158773): beta-nerve growth factor [K02582]
PIK3CD (104155370): LOW QUALITY PROTEIN: phosphatidylinositol 4,5-bisphosphate 3-kinase catalytic subunit delta isoform [K00922; EC 2.7.1.153]
PIK3CA (104169388): phosphatidylinositol 4,5-bisphosphate 3-kinase catalytic subunit alpha isoform [K00922; EC 2.7.1.153]
PIK3CB (104160022): phosphatidylinositol 4,5-bisphosphate 3-kinase catalytic subunit beta isoform [K00922; EC 2.7.1.153]
PIK3R1 (104169467): phosphatidylinositol 3-kinase regulatory subunit alpha isoform X1 [K02649]
PIK3R3 (104158448): phosphatidylinositol 3-kinase regulatory subunit gamma [K02649]
PIK3R2 (104160278): LOW QUALITY PROTEIN: phosphatidylinositol 3-kinase regulatory subunit beta [K02649]
PDPK1 (104161988): 3-phosphoinositide-dependent protein kinase 1 [K06276; EC 2.7.11.1]
104168903: RAC-gamma serine/threonine-protein kinase [K04456; EC 2.7.11.1]
AKT2 (104165413): RAC-beta serine/threonine-protein kinase [K04456; EC 2.7.11.1]
AKT1 (104163168): RAC-alpha serine/threonine-protein kinase [K04456; EC 2.7.11.1]
HRAS (104158389): GTPase HRas [K02833]
KRAS (104156747): GTPase KRas isoform X1 [K07827]
NRAS (104156287): GTPase NRas [K07828]
RAF1 (104158886): RAF proto-oncogene serine/threonine-protein kinase isoform X1 [K04366; EC 2.7.11.1]
104158875: dual specificity mitogen-activated protein kinase kinase 1 [K04368; EC 2.7.12.2]
MAP2K2 (104154633): dual specificity mitogen-activated protein kinase kinase 2 [K04369; EC 2.7.12.2]
MAPK1 (104162895): mitogen-activated protein kinase 1 [K04371; EC 2.7.11.24]
